# Pathways in cancer - Odocoileus virginianus (white-tailed deer) (part 1 of 2)
KEGG pathway ovr05200
Organism: Odocoileus virginianus (white-tailed deer) (Eukaryotes > Animals > Mammals > Artiodactyla)
The steps and any description are KEGG's general ones. This genome's genes are matched to them by orthology.
Class: Human Diseases > Cancer: overview

Interactions and regulation (reference wiring, genes placed by orthology)
- Key: -> activation, -| inhibition, => induced expression, =| repressed expression, --- binding, -+- dissociation, ..> indirect effect, -/- lost interaction, ... state change.
- Testosterone -> AR
- Dihydrotestosterone -> AR
- the complex of AR + HSP90AB1/HSP90AA1/HSP90B1 -> AR
- Progesterone/Flutamide/Estradiol-17beta -> AR
- Cholesterol --- SHH
- SHH -| PTCH1
- PTCH1 -| SMO
- SMO -> SUFU
- SUFU -/- GLI1/GLI2/GLI3
- GLI1/GLI2/GLI3 => BMP2/BMP4; GLI1; WNT1 group (WNT1, WNT2B, WNT2, WNT4, WNT5A, WNT5B, WNT6, WNT7A, WNT7B, WNT9B, WNT9A, WNT10B, WNT10A, WNT11, WNT16); HHIP; PTCH1/PTCH2
- JAG1/JAG2 -> NOTCH1 group (NOTCH1, NOTCH2, NOTCH3, NOTCH4)
- NOTCH1 group => ERBB2; HES1/HES5; HEY2/HEY1/HEYL; FLT4
- DLL4/DLL3/DLL1 -> NOTCH1 group
- Fumarate -| EGLN3/EGLN2/EGLN1
- EGLN3/EGLN2/EGLN1 -/- HIF1A/EPAS1
- HIF1A/EPAS1 => SLC2A1; VEGFA group (VEGFA, VEGFB, PGF, VEGFC, VEGFD); PDGFB; TGFB1/TGFB2/TGFB3; TGFA
- HIF1A/EPAS1 --- ARNT/ARNT2; EP300/CREBBP
- the complex of ELOB + ELOC + VHL + CUL2 + RBX1 -/- HIF1A/EPAS1
- Acrolein -| KEAP1
- KEAP1 -| NFE2L2
- NFE2L2 => HMOX1; NQO1; GSTP1/110129404 [GSTP]; TXNRD3/TXNRD2/TXNRD1
- 4-Hydroxynonenal -| KEAP1
- Superoxide -| KEAP1
- Hydrogen peroxide -| KEAP1
- Hydroperoxyl radical -| KEAP1
- Hydroxyl radical -| KEAP1
- FASLG -> FAS
- FAS -> FADD
- TGFB1/TGFB2/TGFB3 -> TGFBR2
- TGFBR2 -/- SMAD2/SMAD3
- SMAD2/SMAD3 --- SMAD4
- CASP3 -> DCC
- DCC -/- the complex of CASP9 + APPL1
- the complex of CASP9 + APPL1 -/- CASP3
- KIF7 --- SUFU
- Nitric oxide -| KEAP1
- BCL2L1/110134740 [BCL2L1] -| BAX; BAK1
- BAK1 -> CYCS/110125735 [CYC]/139039020 [CYC]
- CYCS/110125735 [CYC]/139039020 [CYC] -> CASP9
- CYCS/110125735 [CYC]/139039020 [CYC] --- APAF1
- CASP9 -> CASP3/CASP7
- BAX -> CYCS/110125735 [CYC]/139039020 [CYC]
- BID ..> CYCS/110125735 [CYC]/139039020 [CYC]
- PMAIP1 -| BCL2
- BCL2 -| BAX
- BAD -| BCL2
- BBC3 -| BCL2
- BCL2L11 -| BCL2
- MECOM -> the complex of CTBP2/CTBP1/139033551 [CTBP] + HDAC2/HDAC1
- WNT1 group -> the complex of FZD1 group (FZD1, FZD2, FZD3, FZD4, FZD5, FZD8, FZD6, FZD9, FZD10) + LRP6/LRP5
- the complex of FZD1 group + LRP6/LRP5 -> DVL1/DVL3/DVL2
- DVL1/DVL3/DVL2 -| GSK3B
- GSK3B -/- CTNNB1
- CTNNB1 -> TCF7 group (TCF7, TCF7L1, TCF7L2, LEF1)
- TCF7 group => MYC; CCND1
- F2 -> F2R group (F2R, F2RL3, LPAR1, LPAR2, LPAR3, LPAR4, LPAR5, LPAR6, AGTR1, 139034786 [F2R]); CXCR4
- AGT -> F2R group; CXCR4
- FRAT2 --- DVL1/DVL3/DVL2
- RUNX1/MECOM -> the complex of CTBP2/CTBP1/139033551 [CTBP] + HDAC2/HDAC1
- Prostaglandin E2 -> PTGER1 group (PTGER1, PTGER2, PTGER3, PTGER4)
- CXCL12 -> CXCR4
- 1-Acyl-sn-glycerol 3-phosphate -> F2R group; CXCR4
- 110147455 [CDKN2A] -/- MDM2
- MDM2 -| TP53
- TP53 -/- CDKN1A; GADD45B/GADD45A/GADD45G; BAK1; POLK; BAX; DDB2
- CDKN1A -| the complex of CCND1/CCND2/CCND3 + CDK4/CDK6
- the complex of CCND1/CCND2/CCND3 + CDK4/CDK6 phosphorylates RB1
- RB1 -+- E2F1/E2F2/E2F3
- COL4A6 group (COL4A6, COL4A5, COL4A2, COL4A1, LAMA1, LAMA2, LAMA3, LAMA5, LAMA4, LAMB1, LAMB3, LAMB4, LAMC1, LAMC2, LAMC3, FN1) -> the complex of ITGB1 + ITGA2 group (ITGA2, ITGA2B, ITGA3, ITGA6, ITGAV)
- the complex of ITGB1 + ITGA2 group -> PTK2
- PTK2 -> PIK3CA group (PIK3CA, PIK3CD, PIK3R3, PIK3R2, PIK3R1)
- PIK3CA group -> Phosphatidylinositol-3,4,5-trisphosphate
- Phosphatidylinositol-3,4,5-trisphosphate -> AKT1/AKT3/AKT2
- AKT1/AKT3/AKT2 -| GSK3B; CASP9; BAD; FOXO1; CDKN1B; CDKN1A (phosphorylation)
- AKT1/AKT3/AKT2 -> CHUK/IKBKB/IKBKG; MTOR; MDM2 (phosphorylation)
- CHUK/IKBKB/IKBKG phosphorylates NFKBIA
- NFKBIA -+- NFKB1/NFKB2/RELA
- NFKB1/NFKB2/RELA => PTGS2; NOS2; BCL2; BIRC2 group (BIRC2, BIRC3, XIAP, BIRC7); BCL2L1/110134740 [BCL2L1]; TRAF1 group (TRAF1, TRAF2, TRAF3, TRAF4, TRAF5, TRAF6); CCND1
- MTOR -> RPS6KB2/RPS6KB1 (phosphorylation)
- BAD -| BCL2L1/110134740 [BCL2L1]
- F2 -> BDKRB1/BDKRB2/EDNRA
- BDKRB1/BDKRB2/EDNRA -> GNA11/110145442 [GNAQ]
- GNA11/110145442 [GNAQ] -> PLCB2 group (PLCB2, PLCB1, PLCB3, PLCB4)
- PLCB2 group -> D-myo-Inositol 1,4,5-trisphosphate; Diacylglycerol; Calcium cation
- Calcium cation -> RASGRP1 group (RASGRP1, RASGRP2, RASGRP3, RASGRP4)
- RASGRP1 group -> KRAS/HRAS/NRAS
- KRAS/HRAS/NRAS -> ARAF/BRAF/RAF1; PIK3CA group; RASSF1; RALGDS
- ARAF/BRAF/RAF1 -> MAP2K1/MAP2K2 (phosphorylation)
- MAP2K1/MAP2K2 -> MAPK3/MAPK1/110134021 [ERK] (phosphorylation)
- MAPK3/MAPK1/110134021 [ERK] -> JUN; FOS; MYC; ETS1; RPS6KA5 (phosphorylation)
- MYC => VEGFA group; CXCL8; MMP1/MMP2; CCND1; CDK4
- FOS => VEGFA group; CXCL8; MMP1/MMP2; CCND1; CDK4
- JUN => VEGFA group; CXCL8; MMP1/MMP2; CCND1; CDK4
- RPS6KA5 => MYC
- ETS1 => VEGFA group; MMP1/MMP2; CXCL8; CCND1; CDK4
- RASSF1 -/- STK4/139032643 [STK4]; CCND1
- RALGDS -> RALA/RALB; RAC1 group (RAC1, RAC2, RAC3, RHOA)
- RAC1 group ..> MAPK9/MAPK10/MAPK8
- RALA/RALB -> RALBP1; PLD1/PLD2
- PLD1/PLD2 -> Phosphatidate
- RALBP1 -| CDC42 group (CDC42, RAC1, RAC2, RAC3)
- Diacylglycerol -> PRKCA/PRKCB/PRKCG; RASGRP1 group
- KNG1 -> BDKRB1/BDKRB2/EDNRA
- EDN1 -> BDKRB1/BDKRB2/EDNRA
- BCR/ABL1 -> STAT5A/110133808 [STAT5B]; GRB2
- BCR/ABL1 -> the complex of CRKL/CRK + CBL (phosphorylation)
- the complex of CRKL/CRK + CBL -> PIK3CA group
- STAT5A/110133808 [STAT5B] => BCL2L1/110134740 [BCL2L1]; PIM1/PIM2
- GRB2 -> SOS2/SOS1
- SOS2/SOS1 -> KRAS/HRAS/NRAS
- PTEN -/- Phosphatidylinositol-3,4,5-trisphosphate
- NKX3-1 -/- AKT1/AKT3/AKT2
- 110147455 [CDKN2A] -/- the complex of CCND1/CCND2/CCND3 + CDK4/CDK6
- TERT -> DNA
- the complex of MYC + MAX -| ZBTB17
- the complex of MYC + MAX => CKS2/110150659 [CKS1]
- ZBTB17 => CDKN2B
- CDKN2B -| the complex of CCND1/CCND2/CCND3 + CDK4/CDK6
- CKS2/110150659 [CKS1] -> the complex of SKP2 + CUL1/RBX1/139035122 [SKP1]
- the complex of SKP2 + CUL1/RBX1/139035122 [SKP1] -| CDKN1B
- CDKN1B -| the complex of CDK2 + CCNE2/CCNE1
- the complex of CDK2 + CCNE2/CCNE1 phosphorylates RB1
- AGT -> BDKRB1/BDKRB2/EDNRA
- IL2 group (IL2, IL4, IL5, IL6, IL7, IL12A, IL12B, IL13, IL15, IL23A, IFNG, 110146217 [IL3], 139033697 [IFNA], 139033705 [IFNA]) -> IL2RA group (IL2RA, IL2RB, IL2RG, IL3RA, IL4R, CSF2RB, IL5RA, IL6R, IL6ST, IL7R, IL12RB1, IL12RB2, IL13RA1, IL15RA, IL23R, EPOR, IFNAR1, IFNGR1, IFNGR2)
- IL2RA group -> JAK1/JAK2/JAK3
- JAK1/JAK2/JAK3 -> STAT3; STAT1; STAT5A/110133808 [STAT5B]; STAT2/STAT4/STAT6 (phosphorylation)
- STAT3 => VEGFA group
- STAT1 => VEGFA group
- TGFA -> EGFR
- EGFR -> PIK3CA group; JAK1/JAK2/JAK3; PLCG1/PLCG2
- PLCG1/PLCG2 -> Diacylglycerol; Calcium cation
- PRKCA/PRKCB/PRKCG -> ARAF/BRAF/RAF1; ELK1
- PRKCA/PRKCB/PRKCG ..> KRAS/HRAS/NRAS
- Calcium cation -> PRKCA/PRKCB/PRKCG; CALML6 group (CALML6, CALM2, CALM3, CALM1, 110150280 [CALM])
- CALML6 group -> CAMK2A group (CAMK2A, CAMK2D, CAMK2B, CAMK2G)
- CAMK2A group -> KRAS/HRAS/NRAS (indirect effect)
- PDGFA/PDGFB -> PDGFRA/PDGFRB
- PDGFRA/PDGFRB -> PLCG1/PLCG2; GRB2; PIK3CA group
- IGF1/IGF2 -> IGF1R
- IGF1R -> PLCG1/PLCG2; GRB2; PIK3CA group
- KITLG -> KIT
- KIT -> PIK3CA group; GRB2
- FLT3LG -> FLT3
- FLT3 -> PIK3CA group; GRB2
- EGF -> EGFR
- ERBB2 -> PIK3CA group; JAK1/JAK2/JAK3
- ALK -> JAK1/JAK2/JAK3; PIK3CA group
- ALK -> KRAS/HRAS/NRAS (indirect effect)
- RASSF5 --- RASSF1
- HGF -> MET
- MET -> GRB2
- FGF1 group (FGF1, FGF2, FGF6, FGF18, FGF7, FGF16, FGF9, FGF20, FGF8, FGF10, FGF17, FGF4, FGF3, FGF22, FGF5, FGF19, FGF21, FGF23) -> FGFR1 group (FGFR1, FGFR2, FGFR3, FGFR4)
- FGFR1 group -> GRB2
- NTRK1 group (NTRK1, TPM3, TPR, TFG) ..> KRAS/HRAS/NRAS
- RET/CCDC6 ..> KRAS/HRAS/NRAS
- RASSF1 -/- KRAS/HRAS/NRAS
- DAPK3/DAPK1/DAPK2 -/- MAPK3/MAPK1/110134021 [ERK]
- PAX8/PPARG --- RXRA/RXRB/RXRG
- Estradiol-17beta --- the complex of NCOA1/NCOA3 + FOS/JUN/SP1 + ESR1/ESR2
- the complex of NCOA1/NCOA3 + FOS/JUN/SP1 + ESR1/ESR2 => CCND1; MYC; PPARD
- ZBTB16/RARA => JUP; CCNA1/CCNA2
- JUP => PPARD; MYC; CCND1
- JUP --- TCF7 group
- PML/RARA -| SPI1
- PML/RARA => JUP; CCNA1/CCNA2
- SPI1 -/- CSF3R; CSF1R
- RUNX1/RUNX1T1 -| SPI1; CEBPA
- RUNX1/RUNX1T1 => JUP
- RUNX1/RUNX1T1 -/- CSF1R
- CEBPA -/- CSF3R; IL6; E2F1/E2F2/E2F3; MYC
- RUNX1 -/- CSF1R
- ALK -> PLCG1/PLCG2
- Retinoate/9-cis-Retinoic acid -/- the complex of RARB + RXRA/RXRB/RXRG
- Estradiol-17beta --- ESR1/ESR2

Genes
- WNT2B (110123523): wingless-type MMTV integration site family, member 2 [K00182]
- WNT2 (110141042): wingless-type MMTV integration site family, member 2 [K00182]
- NQO1 (110122672): NAD(P)H dehydrogenase (quinone) [K00355; EC 1.6.5.2]
- WNT4 (110125510): wingless-type MMTV integration site family, member 4 [K00408]
- WNT5A (110134042): wingless-type MMTV integration site family, member 5 [K00444]
- WNT5B (110142011): wingless-type MMTV integration site family, member 5 [K00444]
- WNT6 (110144717): wingless-type MMTV integration site family, member 6 [K00445]
- HMOX1 (110131361): heme oxygenase 1 [K00510; EC 1.14.14.18]
- WNT7A (110124174): wingless-type MMTV integration site family, member 7 [K00572]
- WNT7B (110142820): wingless-type MMTV integration site family, member 7 [K00572]
- PIK3CA (110128409): phosphatidylinositol-4,5-bisphosphate 3-kinase catalytic subunit alpha/beta/delta [K00922; EC 2.7.1.153]
- PIK3CD (110133401): phosphatidylinositol-4,5-bisphosphate 3-kinase catalytic subunit alpha/beta/delta [K00922; EC 2.7.1.153]
- WNT9B (110124801): wingless-type MMTV integration site family, member 9 [K01064]
- WNT9A (110140801): wingless-type MMTV integration site family, member 9 [K01064]
- PTEN (110128835): phosphatidylinositol-3,4,5-trisphosphate 3-phosphatase and dual-specificity protein phosphatase PTEN [K01110; EC 3.1.3.16, 3.1.3.48, 3.1.3.67]
- PLD1 (110127741): phospholipase D1/2 [K01115; EC 3.1.4.4]
- PLD2 (110150163): phospholipase D1/2 [K01115; EC 3.1.4.4]
- PLCG1 (110122277): phosphatidylinositol phospholipase C, gamma-1 [K01116; EC 3.1.4.11]
- F2 (110130071): coagulation factor II (thrombin) [K01313; EC 3.4.21.5]
- WNT10B (110133191): wingless-type MMTV integration site family, member 10 [K01357]
- WNT10A (110144716): wingless-type MMTV integration site family, member 10 [K01357]
- WNT11 (110136033): wingless-type MMTV integration site family, member 11 [K01384]
- MMP1 (110141477): matrix metalloproteinase-1 (interstitial collagenase) [K01388; EC 3.4.24.7]
- MMP2 (110141582): matrix metalloproteinase-2 (gelatinase A) [K01398; EC 3.4.24.24]
- WNT16 (110143160): wingless-type MMTV integration site family, member 16 [K01558]
- FH (110138167): fumarate hydratase, class II [K01679; EC 4.2.1.2]
- APAF1 (110148292): apoptotic protease-activating factor [K02084]
- APC2 (110122745): adenomatosis polyposis coli protein [K02085]
- APC (110136282): adenomatosis polyposis coli protein [K02085]
- CDK4 (110124902): cyclin-dependent kinase 4 [K02089; EC 2.7.11.22]
- CDK6 (110144851): cyclin-dependent kinase 6 [K02091; EC 2.7.11.22]
- CTNNB1 (110144888): catenin beta 1 [K02105]
- AXIN1 (110141322): axin 1 [K02157]
- BAD (110143615): Bcl-2-antagonist of cell death [K02158]
- BAX (110132352): apoptosis regulator BAX [K02159]
- BCL2 (110145364): apoptosis regulator Bcl-2 [K02161]
- CALML6 (110124980): LOW QUALITY PROTEIN: calmodulin-like protein 6 [K02183]
- CALM2 (110134392): calmodulin-2 isoform X3 [K02183]
- CALM3 (110139905): calmodulin-3 [K02183]
- CALM1 (110141780): calmodulin-1 isoform X1 [K02183]
- 110150280: calmodulin-1 [K02183]
- CASP3 (110148264): caspase 3 [K02187; EC 3.4.22.56]
- CDK2 (110131479): cyclin-dependent kinase 2 [K02206; EC 2.7.11.22]
- 110150659: cyclin-dependent kinases regulatory subunit 2 [K02219]
- CKS2 (139032422): cyclin-dependent kinases regulatory subunit 2 [K02219]
- FZD2 (110135726): frizzled 2 [K02235]
- FZD3 (110127585): frizzled 3 [K02329]
- DVL1 (110124934): segment polarity protein dishevelled [K02353]
- DVL3 (110128895): segment polarity protein dishevelled [K02353]
- DVL2 (110150191): segment polarity protein dishevelled [K02353]
- FZD4 (110149977): (RefSeq) frizzled-4 [K02354]
- FADD (110143625): FAS-associated death domain protein [K02373]
- FZD5 (110137365): frizzled 5/8 [K02375]
- FZD8 (110149261): frizzled 5/8 [K02375]
- FZD6 (110125180): frizzled 6 [K02376]
- FZD1 (110151455): frizzled 1/7 [K02432]
- NFKB1 (110142656): nuclear factor NF-kappa-B p105 subunit [K02580]
- NOTCH1 (110134158): Notch 1 [K02599]
- TCF7 (110146932): transcription factor 7 [K02620]
- PIK3R3 (110127085): phosphoinositide-3-kinase regulatory subunit alpha/beta/delta [K02649]
- PIK3R2 (110131686): phosphoinositide-3-kinase regulatory subunit alpha/beta/delta [K02649]
- PIK3R1 (110151992): phosphoinositide-3-kinase regulatory subunit alpha/beta/delta [K02649]
- PRKCA (110126191): classical protein kinase C alpha type [K02677; EC 2.7.11.13]
- ETS1 (110128448): C-ets-1 [K02678]
- HRAS (110149624): GTPase HRas [K02833]
- FZD9 (110139185): (RefSeq) frizzled-9 [K02842]
- FZD10 (110148953): (RefSeq) frizzled-10 [K02842]
- LRP6 (110130591): low density lipoprotein receptor-related protein 5/6 [K03068]
- LRP5 (110141985): low density lipoprotein receptor-related protein 5/6 [K03068]
- GSK3B (110142510): glycogen synthase kinase 3 beta [K03083; EC 2.7.11.26]
- 139035122: S-phase kinase-associated protein 1 [K03094]
- FRAT2 (110128176): frequently rearranged in advanced T-cell lymphomas 2 [K03096]
- SOS2 (110141951): son of sevenless [K03099]
- SOS1 (110144117): son of sevenless [K03099]
- TRAF1 (110137331): TNF receptor-associated factor 1 [K03172]
- TRAF2 (110134091): TNF receptor-associated factor 2 [K03173; EC 2.3.2.27]
- TRAF3 (110150499): TNF receptor-associated factor 3 [K03174]
- TRAF6 (110144875): TNF receptor-associated factor 6 [K03175; EC 2.3.2.27]
- NTRK1 (110148705): neurotrophic tyrosine kinase receptor type 1 [K03176; EC 2.7.10.1]
- WNT1 (110133189): wingless-type MMTV integration site family, member 1 [K03209]
- CUL1 (110138584): cullin 1 [K03347]
- POLK (110129507): DNA polymerase kappa [K03511; EC 2.7.7.7]
- RBX1 (110126940): E3 ubiquitin-protein ligase RBX1 [K03868; EC 2.3.2.32]
- CUL2 (110124214): cullin 2 [K03870]
- VHL (110133520): von Hippel-Lindau disease tumor supressor [K03871]
- ELOC (110142677): elongin-C [K03872]
- ELOB (110148434): elongin-B [K03873]
- SKP2 (110145886): F-box and leucine-rich repeat protein 1 (S-phase kinase-associated protein 2) [K03875]
- KNG1 (110128178): kininogen [K03898]
- 139034786: coagulation factor II (thrombin) receptor [K03914]
- F2R (139035546): coagulation factor II (thrombin) receptor [K03914]
- BDKRB1 (110140585): bradykinin receptor B1 [K03915]
- BDKRB2 (110140608): bradykinin receptor B2 [K03916]
- HSP90AB1 (110135636): molecular chaperone HtpG [K04079]
- HSP90AA1 (110150476): molecular chaperone HtpG [K04079]
- AGTR1 (110136810): angiotensin II receptor type 1 [K04166]
- CXCR4 (110132695): (RefSeq) C-X-C chemokine receptor type 4 [K04189]
- EDNRA (110135722): endothelin receptor type A [K04197]
- F2RL3 (110129417): coagulation factor II (thrombin) receptor-like 3 [K04236]
- PTGER1 (110152812): prostaglandin E receptor 1 [K04258]
- PTGER2 (110137205): prostaglandin E receptor 2 [K04259]
- PTGER3 (110136185): prostaglandin E receptor 3 [K04260]
- PTGER4 (110128725): prostaglandin E receptor 4 [K04261]
- LPAR6 (110126701): lysophosphatidic acid receptor 6 [K04273]
- LPAR4 (110144597): lysophosphatidic acid receptor 4 [K04275]
- LPAR1 (110126076): lysophosphatidic acid receptor 1 [K04289]
- LPAR2 (110148500): lysophosphatidic acid receptor 2 [K04291]
- LPAR3 (110135931): lysophosphatidic acid receptor 3 [K04294]
- PRKACB (110135917): protein kinase A [K04345; EC 2.7.11.11]
- PRKACA (110152813): protein kinase A [K04345; EC 2.7.11.11]
- GNA12 (110146713): guanine nucleotide-binding protein subunit alpha-12 [K04346]
- GNG12 (110138823): guanine nucleotide-binding protein G(I)/G(S)/G(O) subunit gamma-12 [K04347]
- RASGRP1 (110152013): RAS guanyl-releasing protein 1 [K04350]
- EGF (110133756): epidermal growth factor [K04357]
- FGF6 (110122337): fibroblast growth factor [K04358]
- FGF18 (110122703): fibroblast growth factor [K04358]
- FGF7 (110126060): fibroblast growth factor [K04358]
- FGF16 (110128198): fibroblast growth factor [K04358]
- FGF9 (110129623): fibroblast growth factor [K04358]
- FGF20 (110131094): fibroblast growth factor [K04358]
- FGF8 (110139757): fibroblast growth factor [K04358]
- FGF10 (110140549): fibroblast growth factor [K04358]
- FGF17 (110141163): fibroblast growth factor [K04358]
- FGF4 (110141467): fibroblast growth factor [K04358]
- FGF3 (110141468): fibroblast growth factor [K04358]
- FGF22 (110142282): fibroblast growth factor [K04358]
- FGF5 (110144363): fibroblast growth factor [K04358]
- PDGFA (110130402): platelet-derived growth factor subunit A [K04359]
- EGFR (110135620): epidermal growth factor receptor [K04361; EC 2.7.10.1]
- FGFR1 (110126587): (RefSeq) fibroblast growth factor receptor 1 isoform X1 [K04362; EC 2.7.10.1]
- PDGFRA (110149007): (RefSeq) platelet-derived growth factor receptor alpha [K04363; EC 2.7.10.1]
- GRB2 (110132416): growth factor receptor-bound protein 2 [K04364]
- BRAF (110140778): B-Raf proto-oncogene serine/threonine-protein kinase [K04365; EC 2.7.11.1]
- RAF1 (110124147): RAF proto-oncogene serine/threonine-protein kinase [K04366; EC 2.7.11.1]
- MAP2K1 (110126920): mitogen-activated protein kinase kinase 1 [K04368; EC 2.7.12.2]
- MAP2K2 (110138343): mitogen-activated protein kinase kinase 2 [K04369; EC 2.7.12.2]
- MAPK3 (110131754): mitogen-activated protein kinase 1/3 [K04371; EC 2.7.11.24]
- 110134021: mitogen-activated protein kinase 1/3 [K04371; EC 2.7.11.24]
- MAPK1 (110147721): mitogen-activated protein kinase 1/3 [K04371; EC 2.7.11.24]
- ELK1 (110148467): ETS domain-containing protein Elk-1 [K04375]
- MYC (110125902): Myc proto-oncogene protein [K04377]
- FOS (110140141): proto-oncogene protein c-fos [K04379]
- AXIN2 (110126169): axin 2 [K04385]
- TGFBR2 (110144552): TGF-beta receptor type-2 [K04388; EC 2.7.11.30]
- FASLG (110142995): (RefSeq) tumor necrosis factor ligand superfamily member 6 [K04389]
- FAS (110138638): (RefSeq) tumor necrosis factor receptor superfamily member 6 isoform X1 [K04390]
- RAC1 (110144425): Ras-related C3 botulinum toxin substrate 1 [K04392]
- CDC42 (110125481): cell division control protein 42 [K04393]
- CASP7 (110150632): caspase 7 [K04397; EC 3.4.22.60]
- CASP9 (110125015): caspase 9 [K04399; EC 3.4.22.62]
- GADD45B (110138327): growth arrest and DNA-damage-inducible protein [K04402]
- GADD45A (110138822): growth arrest and DNA-damage-inducible protein [K04402]
- GADD45G (110148773): growth arrest and DNA-damage-inducible protein [K04402]
- STK4 (110149130): serine/threonine kinase 4 [K04411]
- 139032643: serine/threonine kinase 4 [K04411]
- CRKL (110143732): C-crk adapter molecule crk [K04438]
- CRK (110147986): C-crk adapter molecule crk [K04438]
- MAPK9 (110124700): mitogen-activated protein kinase 8/9/10 (c-Jun N-terminal kinase) [K04440; EC 2.7.11.24]
- MAPK10 (110142760): mitogen-activated protein kinase 8/9/10 (c-Jun N-terminal kinase) [K04440; EC 2.7.11.24]
- MAPK8 (110152500): mitogen-activated protein kinase 8/9/10 (c-Jun N-terminal kinase) [K04440; EC 2.7.11.24]
- RPS6KA5 (110141778): ribosomal protein S6 kinase alpha-5 [K04445; EC 2.7.11.1]
- JAK2 (110146883): Janus kinase 2 [K04447; EC 2.7.10.2]
- JUN (110145522): transcription factor AP-1 [K04448]
- TP53 (110121763): tumor protein p53 [K04451]
- MAX (110128421): Max protein [K04453]
- AKT1 (110139687): RAC serine/threonine-protein kinase [K04456; EC 2.7.11.1]
- AKT3 (110144907): RAC serine/threonine-protein kinase [K04456; EC 2.7.11.1]
- AKT2 (110150104): RAC serine/threonine-protein kinase [K04456; EC 2.7.11.1]
- MECOM (110151115): [histone H3]-lysine9 N-methyltransferase (ecotropic virus integration site 1 protein) [K04462; EC 2.1.1.367]
- CHUK (110122947): inhibitor of nuclear factor kappa-B kinase subunit alpha [K04467; EC 2.7.11.10]
- NFKB2 (110139784): nuclear factor of kappa light polypeptide gene enhancer in B-cells 2 [K04469]
- RAD51 (110127374): DNA repair protein RAD51 [K04482]
- TCF7L1 (110134759): transcription factor 7-like 1 [K04490]
- TCF7L2 (110128553): transcription factor 7-like 2 [K04491]
- LEF1 (110142661): lymphoid enhancer-binding factor 1 [K04492]
- CTBP2 (110137236): C-terminal binding protein [K04496; EC 1.1.1.428]
- CTBP1 (110140833): C-terminal binding protein [K04496; EC 1.1.1.428]
- 139033551: C-terminal binding protein [K04496; EC 1.1.1.428]
- EP300 (110126974): E1A/CREB-binding protein [K04498; EC 2.3.1.48]
- CREBBP (110151854): E1A/CREB-binding protein [K04498; EC 2.3.1.48]
- SMAD2 (110140221): mothers against decapentaplegic homolog 2 [K04500]
- SMAD4 (110122209): mothers against decapentaplegic homolog 4 [K04501]
- CCND1 (110141465): G1/S-specific cyclin-D1 [K04503]
- PPARD (110133090): peroxisome proliferator-activated receptor delta [K04504]
- RHOA (110152257): Ras homolog gene family, member A [K04513]
